Flower development

Organism: Fraxinus excelsior (European ash)
Source: Plant Reactome R-FEX-9609102; GO: flower development (GO:0009908)

Inferred computationally, by protein orthology, from the curated rice pathway; names of forms and residue numbers follow that pathway's proteins.

Parent pathway: Reproductive structure development

Steps (the source gives no order):

1. Translocation of FDML1:FDML2 heterodimer
Inputs: FDML1:FDML2 heterodimer
Outputs: FDML1:FDML2 heterodimer
Compartment: cytosol
Where:
  FDML1:FDML2 heterodimer = complex of Homologues of FDML1, Ghost homologue of FDML2
  Homologues of FDML1 = any of FRAEX38873_v2_000217320, FRAEX38873_v2_000348240, FRAEX38873_v2_000112090, FRAEX38873_v2_000289700

2. Translocation of Hd3a:14-3-3 protein heterotetramer
Inputs: Hd3a:GF14C heterotetramer
Outputs: Hd3a:GF14C heterotetramer
Compartment: cytosol
Where:
  Hd3a:GF14C heterotetramer = complex of 2 Homologues of 14-3-3 (LOC_Os02g36974), 2 Ghost homologue of Hd3a
  Homologues of 14-3-3 (LOC_Os02g36974) = any of FRAEX38873_v2_000197370, FRAEX38873_v2_000046590, FRAEX38873_v2_000141660, FRAEX38873_v2_000162170

Members (8): FRAEX38873_v2_000046590, FRAEX38873_v2_000112090, FRAEX38873_v2_000141660, FRAEX38873_v2_000162170, FRAEX38873_v2_000197370, FRAEX38873_v2_000217320, FRAEX38873_v2_000289700, FRAEX38873_v2_000348240